16S rRNA modification in Anabaena cylindrica PCC 7122

Genome GCF_000317695.1 (Cyanobacteriota); 10 of 16 orthologous groups present.

- RsmA, 16S rRNA A1518 and A1519 N6-dimethyltransferase RsmA/KsgA/DIM1 (COG0030; EC 2.1.1.182): ANACY_RS03195 (WP_015212891.1, 271 aa)
- RsmB, 16S rRNA C967 or C1407 C5-methylase, RsmB/RsmF family (COG0144; EC 2.1.1.176): ANACY_RS21645 (WP_015216355.1, 455 aa), ANACY_RS22740 (WP_015216571.1, 326 aa)
- RsmD, 16S rRNA G966 N2-methylase RsmD (COG0742; EC 2.1.1.171): ANACY_RS26275 (WP_015217269.1, 186 aa)
- RsmE, 16S rRNA U1498 N3-methylase RsmE (COG1385; EC 2.1.1.193): ANACY_RS27525 (WP_015217520.1, 236 aa)
- RsmG, 16S rRNA G527 N7-methylase RsmG (COG0357; EC 2.1.1.170): ANACY_RS04800 (WP_015213201.1, 251 aa)
- RmsH, 16S rRNA C1402 N4-methylase RsmH (COG0275; EC 2.1.1.199): ANACY_RS04425 (WP_042464593.1, 297 aa)
- RsmI, 16S rRNA C1402 (ribose-2'-O) methylase RsmI (COG0313; EC 2.1.1.198): ANACY_RS11980 (WP_015214506.1, 291 aa)
- RimM, 16S rRNA maturation factor RimM (COG0806): ANACY_RS07220 (WP_015213627.1, 243 aa)
- RsuA, 16S rRNA U516 or 23S rRNA U2605 pseudouridylate synthase RsuA (COG1187; EC 5.4.99.19): ANACY_RS07050 (WP_015213592.1, 195 aa), ANACY_RS13170 (WP_015214730.1, 254 aa)
- YbeY, 16S rRNA maturation RNase YbeY (COG0319): ANACY_RS23060 (WP_150111045.1, 175 aa)
Not found in this genome: RsmC (COG2813), IMP4 (COG2136), Nop10 (COG2260), Tsr3 (COG2042), GAR1 (COG3277), RlmE (COG0293)
